Organism: Daucus carota
Source: MapMan bin assignment (PLAZA 5.0)

Genes assigned to this bin (22):
DCAR_016924, DCAR_018427, DCAR_006331, DCAR_002384, DCAR_013428, DCAR_007928, DCAR_008765, DCAR_010451, DCAR_013429, DCAR_002726, DCAR_010565, DCAR_018654, DCAR_020722, DCAR_030639, DCAR_025926, DCAR_012074, DCAR_016221, DCAR_017254, DCAR_015345, DCAR_020721, DCAR_016895, DCAR_012488

MapMan bin: RNA biosynthesis > transcriptional regulation > transcription factor (OFP)
Identifier: 15.5.35
Parent bin: RNA biosynthesis > transcriptional regulation
